Organism: Pediococcus claussenii ATCC BAA-344, genome GCF_000237995.1 (Bacilli); 3 of 11 orthologous groups of one pathway present.

- IlvB, Acetolactate synthase large subunit (COG0028; EC 2.2.1.6): PECL_RS03515 (WP_014215222.1, 583 aa), PECL_RS06525 (WP_014215779.1, 558 aa), PECL_RS07620 (WP_014216005.1, 582 aa)
- IlvE, Branched-chain amino acid aminotransferase (COG0115; EC 2.6.1.42): PECL_RS06480 (WP_014215770.1, 343 aa)
- AspB, Alanine aminotransferase (COG0436; EC 2.6.1.2): PECL_RS00355 (WP_014214603.1, 393 aa), PECL_RS00695 (WP_014214668.1, 399 aa)
Not found in this genome: IlvA (COG1171), IlvH (COG0440), IlvC (COG0059), IlvD (COG0129), LeuA (COG0119), LeuC (COG0065), LeuD (COG0066), TyrB (COG1448)

Pathway or system: Isoleucine, leucine, valine biosynthesis.
